Target: Slc9a3
Organism: Rattus norvegicus (translated from human by orthology)
Identifier: P26433
Protein name: Sodium/hydrogen exchanger 3

Regulation collected from pathway and interaction resources:
- F7FJ32 activates Slc9a3 [REACH, RLIMS-P, SIGNOR, Sparser, dbPTM, iPTMnet; PMID 15888551, 21054167, 27517916]
- A0A0G2K212 inhibits (majority of sources) or activates Slc9a3 [DOMINO, HPRD, Lit-BM-17, SIGNOR, SPIKE, Wang; PMID 16159897]
- Nherf2 inhibits Slc9a3 [HPRD, Wang; PMID 9748260]
- Signalling regulators without a cited paper, each activates Slc9a3: Edn1, Ednrb, Ezr, Rock1, Rock2 [Wang]
- Signalling regulators without a cited paper, each acts on Slc9a3: Rps6ka3 [PhosphoSite, iPTMnet]
- Sp1 (Transcription factor Sp1) induces transcription of Slc9a3 [ExTRI, HTRI, HTRIdb, SIGNOR, DoRothEA confidence D; PMID 11841999, 12464626, 16464174, 16760259, 17540780, 19064501, 19303862, 21600882]
- Sp3 induces transcription of Slc9a3 [DoRothEA-A, ExTRI, HTRI, HTRIdb, RegNetwork, SIGNOR, TRED, DoRothEA confidence A; PMID 12464626, 16464174, 16760259, 17344314, 17540780, 19064501, 19303862]
- Egr1 induces transcription of Slc9a3 [DoRothEA-A, ExTRI, HTRI, HTRIdb, PAZAR, SIGNOR, TRRUST, DoRothEA confidence A; PMID 16464174, 21537610, 21600882]
- Myc (Myc proto-oncogene protein) regulates transcription of Slc9a3 [HTRIdb; PMID 18414489]
- Transcription factors without a cited paper, each regulates transcription of Slc9a3: Cdx2 [TFe, DoRothEA confidence A]
- Phosphorylation at Ser552 by Prkag2 [SIGNOR; PMID 38047302]; Prkag1 [SIGNOR; PMID 38047302]; A6JVW1 [SIGNOR; PMID 38047302]; Prkaa1 [SIGNOR; PMID 38047302]; Prkab1 [SIGNOR; PMID 38047302]; A0A0G2JVK3 [SIGNOR; PMID 38047302]; Prkaa2 [SIGNOR; PMID 38047302]; Prkaca [PhosphoSite]
- Phosphorylation at Ser560 by Prkag2 [SIGNOR; PMID 38047302]; Prkag1 [SIGNOR; PMID 38047302]; A6JVW1 [SIGNOR; PMID 38047302]; Prkaa1 [SIGNOR; PMID 38047302]; Prkab1 [SIGNOR; PMID 38047302]; A0A0G2JVK3 [SIGNOR; PMID 38047302]; Prkaa2 [SIGNOR; PMID 38047302]
- Phosphorylation at Ser605 by Prkaca [PhosphoSite]
- Phosphorylation at Ser661 by F7FJ32 [REACH, RLIMS-P, SIGNOR, Sparser, dbPTM; PMID 15888551, 21054167, 27517916]; Rps6ka3 [PhosphoSite]
- Binding partners, no direction known: Chp1 [HINT, IntAct; PMID 12576672, 35613257]; Chp1 [HINT, IntAct; PMID 12576672, 35613257]; LOC120102456 [HINT, IntAct; PMID 12576672, 35613257]